Organism: Chenopodium quinoa
Source: MapMan bin assignment (PLAZA 5.0)

Sensor (2):
- LOC110715430 (zinc finger protein BRUTUS-like)
- LOC110718857 (zinc finger protein BRUTUS-like)

Signal transduction factor (5):
AUR62028228 LOC110717536 AUR62015636 LOC110693138 LOC110693447

IRT1-ubiquitin ligase (2):
LOC110721070, AUR62039970

Regulator (6):
LOC110684379, LOC110724753, AUR62010097, LOC110694699, LOC110688091, LOC110739757

Regulator (1):
- AUR62014973

BHLH-Ib-class regulator (8):
AUR62030326, LOC110707446, LOC110734262, AUR62030330, LOC110707462, AUR62017199, AUR62018341, LOC110733009

BHLH-IVa-class regulator (15):
AUR62004246, AUR62004248, AUR62005874, AUR62010677, AUR62011472, AUR62026248, AUR62026381, AUR62032870, LOC110694532, LOC110702426, LOC110702428, LOC110706295, LOC110707468, LOC110713381, LOC110740143

MapMan bin: Nutrient uptake > metal homeostasis > iron > regulation
Identifier: 25.4.2.1
Parent bin: Nutrient uptake > metal homeostasis > iron
Child terms with annotated genes: Nutrient uptake > metal homeostasis > iron > regulation > iron-binding sensor (HRZ/BRUTUS) (2); Nutrient uptake > metal homeostasis > iron > regulation > signal transduction factor (PRI1) (5); Nutrient uptake > metal homeostasis > iron > regulation > IRT1-ubiquitin ligase (IDF1) (2); Nutrient uptake > metal homeostasis > iron > regulation > iron homeostasis regulator (POPEYE) (6); Nutrient uptake > metal homeostasis > iron > regulation > iron uptake regulator (FIT) (1); Nutrient uptake > metal homeostasis > iron > regulation > bHLH-Ib-class iron/copper homeostasis regulator (8); Nutrient uptake > metal homeostasis > iron > regulation > bHLH-IVa-class iron homeostasis regulator (15)
